Protoheme biosynthesis in Phaeobacter gallaeciensis

Class: Porphyrin-containing compound metabolism. Proteins placed by automatic annotation (unreviewed entries).

Sub-pathway: protoheme from protoporphyrin-IX
Step 1 of 1: protoporphyrin ferrochelatase (EC 4.98.1.1); coproporphyrin ferrochelatase (EC 4.99.1.9). Genes: hemH,FECH (JL2886_02328, A0A1B0ZSP5)
  heme b + 2 H(+) = protoporphyrin IX + Fe(2+) [RHEA:22584]
  Fe-coproporphyrin III + 2 H(+) = coproporphyrin III + Fe(2+) [RHEA:49572]
